1,6-anhydro-N-acetylmuramate degradation in Bradyrhizobium forestalis

Class: Amino-sugar metabolism. Proteins placed by automatic annotation (unreviewed entries).

Member: anhydro-N-acetylmuramic acid kinase (EC 2.7.1.170). Genes: anmK (CVM73_24345, A0A2M8R4L9)
  1,6-anhydro-N-acetyl-beta-muramate + ATP + H2O = N-acetyl-D-muramate 6-phosphate + ADP + H(+) [RHEA:24952]
